A KEGG organism pathway
Organism: Mycolicibacterium phlei (Prokaryotes > Bacteria > Actinomycetota > Mycolicibacterium)
Projected from a reference pathway through KEGG orthologs, so not all of it need apply to this organism.
Only part of this genome's gene assignments is listed here.

Reactions:
* Succinate + Quinone => Fumarate + Hydroquinone. Quinone + Succinate <=> Hydroquinone + Fumarate (R02164, EC 1.3.5.1). Catalysed by succinate dehydrogenase flavoprotein subunit: sdhA_1 (MPHLCCUG_01509), sdhA_2 (MPHLCCUG_04837); succinate dehydrogenase iron-sulfur subunit: sdhB (MPHLCCUG_01508), frdB (MPHLCCUG_04838); succinate dehydrogenase cytochrome b subunit: MPHLCCUG_01511; succinate dehydrogenase membrane anchor subunit: MPHLCCUG_01510.
* Ubiquinone + NADH + H+ => Ubiquinol + NAD+. Ubiquinone + NADH + H+ + 4 H+ <=> Ubiquinol + NAD+ + 4 H+ (R11945, EC 7.1.1.2). Catalysed by NADH-quinone oxidoreductase subunit A: ndhC (MPHLCCUG_01750); NADH-quinone oxidoreductase subunit B: nqo6 (MPHLCCUG_01749); NADH-quinone oxidoreductase subunit C: nuoC1 (MPHLCCUG_01748); NADH-quinone oxidoreductase subunit D: nqo4 (MPHLCCUG_01747); NADH-quinone oxidoreductase subunit E: nuoE (MPHLCCUG_01746); NADH-quinone oxidoreductase subunit F: nqo1 (MPHLCCUG_01745); NADH-quinone oxidoreductase subunit G: nqo3 (MPHLCCUG_01744); NADH-quinone oxidoreductase subunit H: nqo8 (MPHLCCUG_01743); NADH-quinone oxidoreductase subunit I: nqo9 (MPHLCCUG_01742); NADH-quinone oxidoreductase subunit J: nuoJ (MPHLCCUG_01741); NADH-quinone oxidoreductase subunit M: nuoM (MPHLCCUG_01738); NADH-quinone oxidoreductase subunit N: nuoN (MPHLCCUG_01737).

Other genes on the map:
* appC (MPHLCCUG_02784): cytochrome bd ubiquinol oxidase subunit I [K00425; EC 7.1.1.7]
* cydB (MPHLCCUG_02785): cytochrome bd ubiquinol oxidase subunit II [K00426; EC 7.1.1.7]
* ppk (MPHLCCUG_02063): polyphosphate kinase [K00937; EC 2.7.4.1]
* ppa (MPHLCCUG_00430): inorganic pyrophosphatase [K01507; EC 3.6.1.1]
* atpB (MPHLCCUG_03920): F-type H+-transporting ATPase subunit a [K02108]
* atpFH (MPHLCCUG_03917): F-type H+-transporting ATPase subunit b [K02109, K02113]
* atpF (MPHLCCUG_03918): F-type H+-transporting ATPase subunit b [K02109]
* atpE (MPHLCCUG_03919): F-type H+-transporting ATPase subunit c [K02110]
* atpA (MPHLCCUG_03916): F-type H+/Na+-transporting ATPase subunit alpha [K02111; EC 7.1.2.2, 7.2.2.1]
* atpD (MPHLCCUG_03914): F-type H+/Na+-transporting ATPase subunit beta [K02112; EC 7.1.2.2, 7.2.2.1]
* atpC (MPHLCCUG_03913): F-type H+-transporting ATPase subunit epsilon [K02114]
* atpG (MPHLCCUG_03915): F-type H+-transporting ATPase subunit gamma [K02115]
* ctaB (MPHLCCUG_02895): heme o synthase [K02257; EC 2.5.1.141]
* ctaA (MPHLCCUG_02892): heme a synthase [K02259; EC 1.17.99.9]
* ctaD (MPHLCCUG_01982): cytochrome c oxidase subunit I [K02274; EC 7.1.1.9]
* ctaC (MPHLCCUG_03332): cytochrome c oxidase subunit II [K02275; EC 7.1.1.9]
* ctaE_1 (MPHLCCUG_03325): cytochrome c oxidase subunit III [K02276; EC 7.1.1.9]
* qcrC (MPHLCCUG_03326): quinol---cytochrome-c reductase cytochrome c subunit [K03889; EC 7.1.1.8]
* aioB (MPHLCCUG_03327): quinol---cytochrome c reductase iron-sulfur subunit [K03890; EC 7.1.1.8]
* petB (MPHLCCUG_03328): quinol---cytochrome-c reductase cytochrome b subunit [K03891; EC 7.1.1.8]
* ctaF (MPHLCCUG_03331): cytochrome c oxidase subunit IV [K27109; EC 7.1.1.9]

Name of this pathway: Oxidative phosphorylation - Mycolicibacterium phlei
KEGG pathway mphl00190
Class: Metabolism > Energy metabolism

Modules complete in this genome:
* NADH:quinone oxidoreductase, prokaryotes (M00144)
* Succinate dehydrogenase, prokaryotes (M00149)
* Cytochrome bc1 complex respiratory unit (M00151)
* Cytochrome c oxidase, prokaryotes (M00155)
* F-type ATPase, prokaryotes and chloroplasts (M00157)
